Gut microbiome atlas model msp_0926: genome-scale metabolic model of unclassified Dialister (metagenomic species pangenome msp_0926)
An automatically built model of a metagenomic species pangenome from the Human Gut Microbiome Atlas. It has no gene rules.

The model has 1445 reactions, 1438 metabolites and 0 genes. Metabolites by compartment: cytosol 1304, boundary 133, extracellularC 1.
The model file names no subsystems; reactions are grouped by the subsystem or pathway that their identifiers have in BiGG, VMH, KEGG or MetaCyc, so a group may be only a fragment of its pathway.

Subsystems (reactions, genes):
- Reactions with no subsystem: 446, 0
- Transport: 144, 0
- Exchange and demand reactions: 124, 0
- Purine metabolism: 62, 0
- Porphyrin and chlorophyll metabolism: 49, 0
- Pyrimidine metabolism: 48, 0
- Fatty acid biosynthesis: 34, 0
- Cysteine and methionine metabolism: 22, 0
- Metabolism of xenobiotics by cytochrome P450: 18, 0
- Aminoacyl-tRNA biosynthesis: 17, 0
- Glycine, serine and threonine metabolism: 16, 0
- Galactose metabolism: 16, 0
- Terpenoid backbone biosynthesis: 16, 0
- Nicotinate and nicotinamide metabolism: 15, 0
- Glycolysis / Gluconeogenesis: 15, 0
- One carbon pool by folate: 15, 0
- Lipopolysaccharide biosynthesis: 15, 0
- Arginine and proline metabolism: 14, 0
- Amino sugar and nucleotide sugar metabolism: 13, 0
- Alanine, aspartate and glutamate metabolism: 12, 0
- Folate biosynthesis: 12, 0
- Lysine biosynthesis: 12, 0
- Glycerolipid metabolism: 11, 0
- Pentose phosphate pathway: 11, 0
- Riboflavin metabolism: 10, 0
- Pantothenate and CoA biosynthesis: 10, 0
- Phenylalanine, tyrosine and tryptophan biosynthesis: 10, 0
- Drug metabolism - other enzymes: 10, 0
- Glycerophospholipid metabolism: 9, 0
- Fatty Acid Degradation: 9, 0
- Valine, leucine and isoleucine degradation: 8, 0
- Peptidoglycan biosynthesis: 8, 0
- Pyruvate metabolism: 7, 0
- Thiamine metabolism: 7, 0
- Tyrosine metabolism: 7, 0
- Glutathione metabolism: 6, 0
- Biotin metabolism: 6, 0
- Butanoate metabolism: 6, 0
- Steroid hormone biosynthesis: 6, 0
- Vitamin B6 metabolism: 5, 0
- Citrate cycle (TCA cycle): 5, 0
- Phenylalanine metabolism: 5, 0
- Cyanoamino acid metabolism: 5, 0
- Selenocompound metabolism: 5, 0
- beta-Alanine metabolism: 4, 0
- Sulfur metabolism: 4, 0
- Nitrogen metabolism: 4, 0
- Propanoate metabolism: 4, 0
- Streptomycin biosynthesis: 4, 0
- Fructose and mannose metabolism: 4, 0
- Histidine metabolism: 4, 0
- Tryptophan metabolism: 4, 0
- Chloroalkane and chloroalkene degradation: 4, 0
- Carbon fixation in photosynthetic organisms: 3, 0
- D-Glutamine and D-glutamate metabolism: 3, 0
- Pentose and glucuronate interconversions: 3, 0
- D-Alanine metabolism: 3, 0
- Glyoxylate and dicarboxylate metabolism: 3, 0
- Methane metabolism: 3, 0
- Starch and sucrose metabolism: 3, 0
- Ascorbate and aldarate metabolism: 3, 0
- Lysine degradation: 3, 0
- Sphingolipid metabolism: 3, 0
- D-Arginine and D-ornithine metabolism: 3, 0
- Steroid biosynthesis: 3, 0
- Arachidonic acid metabolism: 3, 0
- Ether lipid metabolism: 3, 0
- alpha-Linolenic acid metabolism: 3, 0
- Taurine and hypotaurine metabolism: 2, 0
- Synthesis and degradation of ketone bodies: 2, 0
- Inositol phosphate metabolism: 2, 0
- Benzoate degradation: 2, 0
- Aminobenzoate degradation: 2, 0
- Butirosin and neomycin biosynthesis: 2, 0
- adenosylcobalamin biosynthesis II (aerobic): 2, 0
- Retinol metabolism: 2, 0
- (aminomethyl)phosphonate degradation: 1, 0
- nylon-6 oligomer degradation: 1, 0
- pyruvate fermentation to acetate and lactate I: 1, 0
- superoxide radicals degradation: 1, 0
- superpathway of chorismate metabolism: 1, 0
- S-methyl-5-thio-alpha-D-ribose 1-phosphate degradation II: 1, 0
- Ubiquinone and other terpenoid-quinone biosynthesis: 1, 0
- guaiacol biosynthesis: 1, 0
- sorbitol biosynthesis II: 1, 0
- superpathway of (Kdo)2-lipid A biosynthesis: 1, 0
- succinoglycan biosynthesis: 1, 0
- sedoheptulose bisphosphate bypass: 1, 0
- L-lysine biosynthesis I: 1, 0
- C5-Branched dibasic acid metabolism: 1, 0
- Phosphonate and phosphinate metabolism: 1, 0
- glycocholate metabolism (bacteria): 1, 0
- arachidonate metabolites biosynthesis: 1, 0
- Caprolactam degradation: 1, 0
- Polycyclic aromatic hydrocarbon degradation: 1, 0
- poly(ribitol phosphate) wall teichoic acid biosynthesis I (B. subtilis): 1, 0
- Limonene and pinene degradation: 1, 0
- Phenylpropanoid biosynthesis: 1, 0
- Biosynthesis of ansamycins: 1, 0
- long-chain fatty acid activation: 1, 0
- hydrogen oxidation II (aerobic, NAD): 1, 0
- N-Glycan biosynthesis: 1, 0
- Glycosphingolipid biosynthesis - ganglio series: 1, 0
- Penicillin and cephalosporin biosynthesis: 1, 0
- hydrogen oxidation III (anaerobic, NADP): 1, 0
- UREA CYCLE: 1, 0
- Biosynthesis of unsaturated fatty acids: 1, 0
- Styrene degradation: 1, 0
- heptadecane biosynthesis: 1, 0
- 9-decynoate biosynthesis: 1, 0
- enterobacterial common antigen biosynthesis: 1, 0
- superpathway of cytosolic glycolysis (plants), pyruvate dehydrogenase and TCA cycle: 1, 0
- superpathway of fatty acid biosynthesis II (plant): 1, 0
- superpathway of phospholipid biosynthesis I (bacteria): 1, 0
- fructoselysine and psicoselysine degradation: 1, 0
- Drug metabolism - cytochrome P450: 1, 0
- Fluorobenzoate degradation: 1, 0
- Lipoic acid metabolism: 1, 0
- sulfide oxidation III (persulfide dioxygenase): 1, 0
- ketogluconate metabolism: 1, 0
- Polyketide sugar unit biosynthesis: 1, 0
- ATP biosynthesis: 1, 0
- L-leucine degradation I: 1, 0

Biomass reaction Biomass_Bacteria: 54.613 H2O + 59.98 ATP + 0.001787 NAD + 4.5e-05 NADH + 0.000335 NADPH + 0.000112 NADP + 0.000168 CoA + 0.01128 NH3 + 0.000223 FAD + 0.000223 Pyridoxal phosphate + 0.000223 S-Adenosyl-L-methionine + 0.000279 Acetyl-CoA + 0.2557 L-Glutamate + 0.000223 Heme + 0.003008 Mn2+ + 0.5953 Glycine + 0.003008 Zn2+ + 0.4991 L-Alanine + 0.2091 GTP + 0.3334 L-Lysine + 0.2342 L-Aspartate + 0.000223 GSH + 0.00376 Sulfate + 0.2874 L-Arginine + 0.1298 CTP + 0.2557 L-Glutamine + 0.2097 L-Serine + 0.000223 TPP + 0.003008 Cu2+ + 0.1493 L-Methionine + 0.1401 UTP + 0.004512 Ca2+ + 0.05523 L-Tryptophan + 0.18 L-Phenylalanine + 0.134 L-Tyrosine + 3.1e-05 Malonyl-CoA + 9.8e-05 Succinyl-CoA + 0.08899 L-Cysteine + 0.000223 Tetrahydrofolate + 0.004512 Cl- + 0.4378 L-Leucine + 0.02481 dATP + 0.03327 Putrescine + 0.0921 L-Histidine + 0.000223 5-10-Methylenetetrahydrofolate + 0.2148 L-Proline + 0.2342 L-Asparagine + 0.003008 Co2+ + 0.4119 L-Valine + 0.2465 L-Threonine + 0.000223 10-Formyltetrahydrofolate + 0.000223 Chorismate + 0.000223 Riboflavin + 0.02561 dGTP + 0.007519 Mg + 0.006744 Spermidine + 0.2823 L-Isoleucine + 0.000223 5-Methyltetrahydrofolate + 0.02561 dCTP + 0.02481 TTP + 0.000223 Siroheme + 5.5e-05 Bactoprenyl diphosphate + 0.006767 Fe2+ + 0.006767 fe3 + 0.001345 two linked disacharide tripeptide murein units (uncrosslinked, middle of chain) + 0.000605 two disacharide linked murein units, tripeptide crosslinked tetrapeptide (A2pm->D-ala) (middle of chain) + 0.005381 two linked disacharide tetrapeptide murein units (uncrosslinked, middle of chain) + 0.005448 two disacharide linked murein units, tetrapeptide corsslinked tetrapeptide (A2pm->D-ala) (middle of chain) + 0.000673 three disacharide linked murein units (tetrapeptide crosslinked tetrapeptide (A2pm->D-ala) & tetrapeptide corsslinked tetrapeptide (A2pm->D-ala)) (middle of chain) => 59.81 ADP + 58.8062 Phosphate + 0.7498 PPi + 59.81 H+ + Biomass